A KEGG organism pathway
Organism: Vallitalea guaymasensis (Prokaryotes > Bacteria > Clostridia > Vallitalea)
Genes are placed on KEGG's reference pathway by orthology. The organism may not use every step.

Genes
- HYG85_13285: AMP-binding protein [K01897; EC 6.2.1.3]
- HYG85_13375: AMP-binding protein [K01897; EC 6.2.1.3]
- HYG85_06395: NUDIX domain-containing protein [K03426; EC 3.6.1.22]
- HYG85_15820: FAD-binding oxidoreductase [K00803; EC 2.5.1.26]
- HYG85_12400: superoxide dismutase [K04564; EC 1.15.1.1]

The pathway described above: Peroxisome - Vallitalea guaymasensis
KEGG pathway vgu04146
Class: Cellular Processes > Transport and catabolism
